2211183.3 (emmamglass/ProbioticsAndWomensHealth): Sulfur metabolism
Organism: Evtepia gabavorous
4 reactions and 4 genes.
The model file names no subsystems; reactions are grouped by the subsystem or pathway that their identifiers have in BiGG, VMH, KEGG or MetaCyc, so a group may be only a fragment of its pathway.
Gene identifiers with a prefix, such as ibu:IB211_00579, appear to be sequence matches in KEGG and can belong to other species.

1. 3'-Phospho-5'-Adenylyl Sulfate 3'-Phosphohydrolase (rxn33222_c), EC 3.1.3.7
   H2O + 3-phosphoadenylylsulfate => Phosphate + APS  (cytosol)
   Genes: ibu:IB211_00579 or pgn:PGN_1187

2. Amp,Sulfite:Acceptor Oxidoreductase (Adenosine-5'-Phosphosulfate-Forming) (rxn11934_c), EC 1.8.99.2
   FADH2 + APS => FAD + Sulfite + AMP + H+  (cytosol)
   Genes: ate:Athe_1192

3. alkanesulfonate, reduced-FMN:oxygen oxidoreductase (rxn07204_c), EC 1.14.14.5
   Alkanesulfonate + O2 + FMNH2 <=> H2O + FMN + Sulfite + RCHO  (cytosol)
   Genes: pam:PANA_1376

4. L-Homocysteine Hydrogen-Sulfide-Lyase (Deaminating; 2-Oxobutanoate-Forming) (rxn00949_c), EC 4.4.1.2
   H2O + Homocysteine => NH3 + H+ + 2-Oxobutyrate + H2S  (cytosol)

Genes: ate:Athe_1192, ibu:IB211_00579, pgn:PGN_1187, pam:PANA_1376